Tricarboxylic acid cycle in Tinamus guttatus

Class: Carbohydrate metabolism. Proteins placed by automatic annotation (unreviewed entries).

Sub-pathway: isocitrate from oxaloacetate
Step 2 of 2: aconitate hydratase (EC 4.2.1.3). Genes: N309_02251 (A0A099ZTC2)
  citrate = D-threo-isocitrate [RHEA:10336]

Sub-pathway: succinate from succinyl-CoA (ligase route)
Step 1 of 1: succinate--CoA ligase (ADP-forming) (EC 6.2.1.5). Genes: N309_07158 (A0A099ZR62)
  succinate + ATP + CoA = succinyl-CoA + ADP + phosphate [RHEA:17661]

Sub-pathway: fumarate from succinate (eukaryal route)
Step 1 of 1: succinate dehydrogenase (EC 1.3.5.1). Genes: N309_09120 (A0A099Z7P6)
  a quinone + succinate = fumarate + a quinol [RHEA:40523]
Step 1 of 1: succinate dehydrogenase (EC 1.3.5.1). Genes: N309_10897 (A0A099ZDT3)
  a quinone + succinate = fumarate + a quinol [RHEA:40523]
  (S)-malate + a quinone = enol-oxaloacetate + a quinol [RHEA:79831]
  (R)-malate + a quinone = enol-oxaloacetate + a quinol [RHEA:79827]
  a ubiquinone + succinate = a ubiquinol + fumarate [RHEA:13713]

Sub-pathway: (S)-malate from fumarate
Step 1 of 1: fumarate hydratase (EC 4.2.1.2). Genes: N309_10896 (A0A099ZBQ2)
  (S)-malate = fumarate + H2O [RHEA:12460]
